Sphingolipid metabolism in unclassified Bacteroidales (metagenomic species pangenome msp_1488)
Subsystem of Gut microbiome atlas model msp_1488, a genome-scale metabolic model of unclassified Bacteroidales (metagenomic species pangenome msp_1488). It holds 3 reactions.
The model file names no subsystems; reactions are grouped by the subsystem or pathway that their identifiers have in BiGG, VMH, KEGG or MetaCyc, so a group may be only a fragment of its pathway.

1. beta-D-Galactosyl-1,4-beta-D-glucosylceramide galactohydrolase (rxn02409), EC 3.2.1.23
   H2O + LacCer -> beta D-Galactose + Glucocerebroside  (cytosol)

2. beta-D-Galactosyl-1,4-beta-D-glucosylceramide galactohydrolase (rxn11567), EC 3.2.1.23
   H2O + LacCer -> Galactose + Glucocerebroside  (cytosol)

3. Digalactosylceramide galactohydrolase (rxn11587), EC 3.2.1.22
   H2O + Digalactosylceramide -> Galactose + Cerebroside  (cytosol)